A KEGG organism pathway
Organism: Brucella pseudintermedia (Prokaryotes > Bacteria > Alphaproteobacteria > Brucella)
Genes are placed on KEGG's reference pathway by orthology. The organism may not use every step.

[Interactions and regulation (reference wiring, genes placed by orthology)]
  ptsP activates NIK97_08840 [ptsH] by phosphorylation.
  NIK97_08840 [ptsH] activates NIK97_08835 [manXa], the complex of NIK97_18955 [srlE] + NIK97_18950 [srlB] + NIK97_18960 [srlA] and the complex of NIK97_18900 [gatB] + NIK97_18910 [gatC] + NIK97_18905 [gatA] by phosphorylation.
  NIK97_08835 [manXa] is linked to D-Mannose 6-phosphate (relation type not given).
  The complex of NIK97_18900 [gatB] + NIK97_18910 [gatC] + NIK97_18905 [gatA] is linked to Galactitol 1-phosphate (relation type not given).
  The complex of NIK97_18955 [srlE] + NIK97_18950 [srlB] + NIK97_18960 [srlA] is linked to Sorbitol 6-phosphate (relation type not given).
  D-Mannose is linked to NIK97_08835 [manXa] (relation type not given).
  Nitrogen is linked to ptsN (relation type not given).
  D-Sorbitol is linked to the complex of NIK97_18955 [srlE] + NIK97_18950 [srlB] + NIK97_18960 [srlA] (relation type not given).
  Galactitol is linked to the complex of NIK97_18900 [gatB] + NIK97_18910 [gatC] + NIK97_18905 [gatA] (relation type not given).

[Genes]
  ptsP (NIK97_18945): phosphoenolpyruvate--protein phosphotransferase [K08483; EC 2.7.3.9]
  NIK97_08840: HPr family phosphocarrier protein [K02784]
  NIK97_08835: PTS sugar transporter subunit IIA [K02793; EC 2.7.1.191]
  NIK97_18950: PTS glucitol/sorbitol transporter subunit IIA [K02781; EC 2.7.1.198]
  NIK97_18955: PTS glucitol/sorbitol transporter subunit IIB [K02782; EC 2.7.1.198]
  NIK97_18960: PTS glucitol/sorbitol transporter subunit IIC [K02783]
  NIK97_18905: PTS sugar transporter subunit IIA [K02773; EC 2.7.1.200]
  NIK97_18900: PTS sugar transporter subunit IIB [K02774; EC 2.7.1.200]
  NIK97_18910: PTS sugar transporter subunit IIC [K02775]
  ptsP (NIK97_07915): phosphoenolpyruvate--protein phosphotransferase [K08484; EC 2.7.3.9]
  ptsN (NIK97_10195): PTS IIA-like nitrogen regulatory protein PtsN [K02806; EC 2.7.1.-]

The pathway described above: Phosphotransferase system (PTS) - Brucella pseudintermedia
KEGG pathway bpsn02060
Class: Environmental Information Processing > Membrane transport
